Mannose degradation

Organism: Sorghum bicolor
Source: Plant Reactome R-SBI-1119595; GO: mannose catabolic process (GO:0019309)

Inferred computationally, by protein orthology, from the curated rice pathway; names of forms and residue numbers follow that pathway's proteins.

Parent pathway: Carbohydrate metabolism

Steps in order:

Reaction 1: Mannokinase
Equation: Man + ATP -> Man6P + ADP
Takes place in: cytosol
Catalyst: Mannokinase, mannokinase activity (EC 2.7.1.7)
Where:
  Man = D-mannopyranose
  Man6P = D-mannopyranose 6-phosphate(2-)
  Mannokinase = any of LOC8081321, LOC8076818
Leads to: step 2
Leads on, in another pathway, to: Conversion of M6P to M1P (in GDP-mannose metabolism); Conversion of F6P to M6P (in GDP-mannose metabolism)

Reaction 2: mannose-6-phosphate->fructose-6-phosphate
Equation: Man6P -> Fru(6)P
Takes place in: cytosol
Where:
  Fru(6)P = beta-D-fructofuranose 6-phosphate(2-)
Follows, from another pathway: Conversion of G6P to F6P (in Ascorbate biosynthesis)

Participating genes (2): LOC8076818, LOC8081321